CILK1: predicted functional interactions
Reactome functional interaction network. Organism: Homo sapiens.

CILK1 has a predicted functional interaction (classifier score) with CDC7 (0.92), CDK16 (0.92), MAK (0.92), MAPK1 (0.92), MAST4 (0.94).